A KEGG organism pathway
Organism: Borrelia turicatae (Prokaryotes > Bacteria > Spirochaetota > Borrelia)
Projected from a reference pathway through KEGG orthologs, so not all of it need apply to this organism.

Reactions:
- UDP-N-acetyl-alpha-D-glucosamine => UDP-N-acetyl-3-(1-carboxyvinyl)-D-glucosamine. Phosphoenolpyruvate + UDP-N-acetyl-alpha-D-glucosamine <=> UDP-N-acetyl-3-(1-carboxyvinyl)-D-glucosamine + Orthophosphate (R00660, EC 2.5.1.7). Catalysed by UDP-N-acetylglucosamine 1-carboxyvinyltransferase: BT0472.
- UDP-N-acetyl-3-(1-carboxyvinyl)-D-glucosamine => UDP-N-acetylmuramate. UDP-N-acetylmuramate + NAD+ <=> UDP-N-acetyl-3-(1-carboxyvinyl)-D-glucosamine + NADH + H+ (R03191, EC 1.3.1.98). Catalysed by UDP-N-acetylmuramate dehydrogenase: BT0598.
- UDP-N-acetylmuramate => UDP-N-acetylmuramoyl-L-alanine. ATP + UDP-N-acetylmuramate + L-Alanine <=> ADP + Orthophosphate + UDP-N-acetylmuramoyl-L-alanine (R03193, EC 6.3.2.8). Catalysed by UDP-N-acetylmuramate--alanine ligase: BT0817.
- UDP-N-acetylmuramoyl-L-alanine => UDP-N-acetylmuramoyl-L-alanyl-D-glutamate. ATP + UDP-N-acetylmuramoyl-L-alanine + D-Glutamate <=> ADP + Orthophosphate + UDP-N-acetylmuramoyl-L-alanyl-D-glutamate (R02783, EC 6.3.2.9). Catalysed by UDP-N-acetylmuramoylalanine--D-glutamate ligase: BT0585.
- UDP-N-acetylmuramoyl-L-alanyl-gamma-D-glutamyl-L-lysine + D-Alanyl-D-alanine => UDPMurNAc(oyl-L-Ala-D-gamma-Glu-L-Lys-D-Ala-D-Ala). ATP + UDP-N-acetylmuramoyl-L-alanyl-gamma-D-glutamyl-L-lysine + D-Alanyl-D-alanine <=> ADP + Orthophosphate + UDPMurNAc(oyl-L-Ala-D-gamma-Glu-L-Lys-D-Ala-D-Ala) (R04573, EC 6.3.2.10). Catalysed by UDP-N-acetylmuramoyl-tripeptide--D-alanyl-D-alanine ligase: BT0304.
- UDPMurNAc(oyl-L-Ala-D-gamma-Glu-L-Lys-D-Ala-D-Ala) + di-trans,poly-cis-Undecaprenyl phosphate => MurAc(oyl-L-Ala-D-gamma-Glu-L-Lys-D-Ala-D-Ala)-diphospho-undecaprenol. UDPMurNAc(oyl-L-Ala-D-gamma-Glu-L-Lys-D-Ala-D-Ala) + di-trans,poly-cis-Undecaprenyl phosphate <=> UMP + MurAc(oyl-L-Ala-D-gamma-Glu-L-Lys-D-Ala-D-Ala)-diphospho-undecaprenol (R05629, EC 2.7.8.13). Catalysed by phospho-N-acetylmuramoyl-pentapeptide-transferase: BT0303.
- MurAc(oyl-L-Ala-D-gamma-Glu-L-Lys-D-Ala-D-Ala)-diphospho-undecaprenol => Undecaprenyl-diphospho-N-acetylmuramoyl-(N-acetylglucosamine)-L-alanyl-gamma-D-glutamyl-L-lysyl-D-alanyl-D-alanine. MurAc(oyl-L-Ala-D-gamma-Glu-L-Lys-D-Ala-D-Ala)-diphospho-undecaprenol + UDP-N-acetyl-alpha-D-glucosamine <=> Undecaprenyl-diphospho-N-acetylmuramoyl-(N-acetylglucosamine)-L-alanyl-gamma-D-glutamyl-L-lysyl-D-alanyl-D-alanine + UDP (R05662, EC 2.4.1.227). Catalysed by UDP-N-acetylglucosamine--N-acetylmuramyl-(pentapeptide) pyrophosphoryl-undecaprenol N-acetylglucosamine transferase: BT0767.
- UDP-N-acetylmuramoyl-L-alanyl-D-glutamate => UDP-N-acetylmuramoyl-L-alanyl-gamma-D-glutamyl-meso-2,6-diaminopimelate. ATP + UDP-N-acetylmuramoyl-L-alanyl-D-glutamate + meso-2,6-Diaminoheptanedioate <=> ADP + Orthophosphate + UDP-N-acetylmuramoyl-L-alanyl-gamma-D-glutamyl-meso-2,6-diaminopimelate (R02788, EC 6.3.2.13). Catalysed by UDP-N-acetylmuramoyl-L-alanyl-D-glutamate--2,6-diaminopimelate ligase: BT0201.
- UDP-N-acetylmuramoyl-L-alanyl-gamma-D-glutamyl-meso-2,6-diaminopimelate + D-Alanyl-D-alanine => UDP-N-acetylmuramoyl-L-alanyl-D-glutamyl-6-carboxy-L-lysyl-D-alanyl-D-alanine. ATP + UDP-N-acetylmuramoyl-L-alanyl-gamma-D-glutamyl-meso-2,6-diaminopimelate + D-Alanyl-D-alanine <=> ADP + Orthophosphate + UDP-N-acetylmuramoyl-L-alanyl-D-glutamyl-6-carboxy-L-lysyl-D-alanyl-D-alanine (R04617, EC 6.3.2.10). Catalysed by UDP-N-acetylmuramoyl-tripeptide--D-alanyl-D-alanine ligase: BT0304.
- UDP-N-acetylmuramoyl-L-alanyl-D-glutamyl-6-carboxy-L-lysyl-D-alanyl-D-alanine + di-trans,poly-cis-Undecaprenyl phosphate => Undecaprenyl-diphospho-N-acetylmuramoyl-L-alanyl-D-glutamyl-meso-2,6-diaminopimeloyl-D-alanyl-D-alanine. UDP-N-acetylmuramoyl-L-alanyl-D-glutamyl-6-carboxy-L-lysyl-D-alanyl-D-alanine + di-trans,poly-cis-Undecaprenyl phosphate <=> UMP + Undecaprenyl-diphospho-N-acetylmuramoyl-L-alanyl-D-glutamyl-meso-2,6-diaminopimeloyl-D-alanyl-D-alanine (R05630, EC 2.7.8.13). Catalysed by phospho-N-acetylmuramoyl-pentapeptide-transferase: BT0303.
- Undecaprenyl-diphospho-N-acetylmuramoyl-L-alanyl-D-glutamyl-meso-2,6-diaminopimeloyl-D-alanyl-D-alanine => Undecaprenyl-diphospho-N-acetylmuramoyl-(N-acetylglucosamine)-L-alanyl-D-glutamyl-meso-2,6-diaminopimeloyl-D-alanyl-D-alanine. Undecaprenyl-diphospho-N-acetylmuramoyl-L-alanyl-D-glutamyl-meso-2,6-diaminopimeloyl-D-alanyl-D-alanine + UDP-N-acetyl-alpha-D-glucosamine <=> Undecaprenyl-diphospho-N-acetylmuramoyl-(N-acetylglucosamine)-L-alanyl-D-glutamyl-meso-2,6-diaminopimeloyl-D-alanyl-D-alanine + UDP (R05032, EC 2.4.1.227). Catalysed by UDP-N-acetylglucosamine--N-acetylmuramyl-(pentapeptide) pyrophosphoryl-undecaprenol N-acetylglucosamine transferase: BT0767.
- UDP-N-acetyl-3-(1-carboxyvinyl)-D-glucosamine => UDP-N-acetylmuramate. UDP-N-acetylmuramate + NADP+ <=> UDP-N-acetyl-3-(1-carboxyvinyl)-D-glucosamine + NADPH + H+ (R03192, EC 1.3.1.98). Catalysed by UDP-N-acetylmuramate dehydrogenase: BT0598.
- D-Alanine <=> D-Alanyl-D-alanine. ATP + 2 D-Alanine <=> ADP + Orthophosphate + D-Alanyl-D-alanine (R01150, EC 6.3.2.4). Catalysed by D-alanine-D-alanine ligase: BT0200.
- trans,trans-Farnesyl diphosphate => di-trans,poly-cis-Undecaprenyl diphosphate. trans,trans-Farnesyl diphosphate + 8 Isopentenyl diphosphate <=> di-trans,poly-cis-Undecaprenyl diphosphate + 8 Diphosphate (R06447, EC 2.5.1.31). Catalysed by undecaprenyl diphosphate synthase: BT0120.
- di-trans,poly-cis-Undecaprenyl diphosphate => di-trans,poly-cis-Undecaprenyl phosphate. di-trans,poly-cis-Undecaprenyl diphosphate + H2O <=> di-trans,poly-cis-Undecaprenyl phosphate + Orthophosphate (R05627, EC 3.6.1.27). Catalysed by undecaprenyl-diphosphatase: BT0258.

Other genes on the map:
- BT0732: multimodular transpeptidase-transglycosylase PBP 1A [K05366; EC 2.4.99.28, 3.4.16.4]
- BT0718: cell elongation specific D,D-transpeptidase [K05515; EC 3.4.16.4]
- BT0136: division specific D,D-transpeptidase [K03587; EC 3.4.16.4]
- BT0605: D-alanyl-D-alanine carboxypeptidase [K07258; EC 3.4.16.4]
- BT0582: D-alanyl-D-alanine carboxypeptidase [K07260; EC 3.4.17.14]

The pathway described above: Peptidoglycan biosynthesis - Borrelia turicatae
KEGG pathway btu00550
Class: Metabolism > Glycan biosynthesis and metabolism
